Biotin biosynthesis in Diaphorina citri

Class: Cofactor biosynthesis. Proteins placed by automatic annotation (unreviewed entries).

Other members. Genes: LOC103520195 (A0A1S3DKG1), LOC103522785 (A0A1S3DQ86), LOC113471932 (A0A3Q0JJB0)
